Organism: Macrostomum lignano. Proteins placed by automatic annotation (unreviewed entries).

Member: cytochrome-c oxidase (EC 7.1.1.9). Genes: COI (A0A0H3YLT5), cox1 (A0A0U2IV97)
  4 Fe(II)-[cytochrome c] + O2 + 8 H(+)(in) = 4 Fe(III)-[cytochrome c] + 2 H2O + 4 H(+)(out) [RHEA:11436]
Member: glycine hydroxymethyltransferase (EC 2.1.2.1). Genes: A0A1I8GMD5, A0A1I8GMN5
  (6R)-5,10-methylene-5,6,7,8-tetrahydrofolate + glycine + H2O = (6S)-5,6,7,8-tetrahydrofolate + L-serine [RHEA:15481]
Other members. Genes: A0A1I8H2V9, A0A1I8HUC8, A0A1I8HY85, A0A1I8JKZ7, BOX15_Mlig008613g3 (A0A267DID3), BOX15_Mlig008613g1 (A0A267EJG8), BOX15_Mlig031254g1 (A0A267ESR0), BOX15_Mlig031254g3 (A0A267GA22), BOX15_Mlig012867g1 (A0A267GT84)

Pathway: oxidative phosphorylation (energy metabolism) in Macrostomum lignano.
